Organism: Marchantia polymorpha
Source: MapMan bin assignment (MapMan store resource 538)

Genes assigned to this bin (2):
- mapoly0036s0109
- mapoly0154s0047

MapMan bin: RNA biosynthesis > transcriptional regulation > transcriptional repression > transcriptional repressor (NF-X1)
Identifier: 15.5.51.5
Parent bin: RNA biosynthesis > transcriptional regulation > transcriptional repression
